Carbohydrate-active enzymes of one genome, by CAZy family (locus or protein name [GenBank protein]).
Glycoside Hydrolases (GH) in 34 proteins; GlycosylTransferases (GT) in 42 proteins; Polysaccharide Lyases (PL) in 2 proteins; Carbohydrate Esterases (CE) in 2 proteins; Auxiliary Activitys (AA) in 1 proteins; Carbohydrate-Binding Modules (CBM) in 9 proteins

GH3
  HAV28_20335 (BglX) [QLB56993.1]
  HAV28_17260 (NagZ) [QLB56440.1]
GH5
  HAV28_19325 [QLB56800.1]
GH8
  HAV28_00680 (BcsZ) [QLB53430.1]
GH13
  HAV28_15710 [QLB56164.1]
  HAV28_13600 (TreS) [QLB55788.1]
  HAV28_15705 (TreS) [QLB56163.1]
  HAV28_15675 [QLB56157.1]
GH17
  HAV28_19080 [QLB56761.1]
GH17+GT2
  HAV28_05980 [QLB54403.1]
GH19
  HAV28_16630 [QLB56328.1]
GH23
  HAV28_05540 (MltF) [QLB54320.1]
  HAV28_17330 [QLB56454.1]
  HAV28_09380 [QLB55041.1]
  HAV28_16015 [QLB56220.1]
  HAV28_11645 [QLB55444.1]
GH23+CBM50+CBM50
  HAV28_08565 [QLB54888.1]
GH24
  HAV28_16975 [QLB56388.1]
GH50
  HAV28_19780 [QLB56885.1]
GH73
  HAV28_07495 (FlgJ) [QLB54683.1]
GH77
  HAV28_15670 (MalQ) [QLB56156.1]
GH102
  HAV28_02205 [QLB53714.1]
GH103
  HAV28_22345 [QLB57353.1]
  HAV28_22380 (MltB) [QLB57359.1]
GH148
  HAV28_13085 [QLB55690.1]
GH186
  HAV28_01935 [QLB53665.1]
GHnc
  HAV28_11860 [QLB55484.1]
  HAV28_18230 (MltG) [QLB56606.1]
  HAV28_22375 [QLB57358.1]
GT2
  HAV28_07545 [QLB54693.1]
  HAV28_01940 (MdoH) [QLB53666.1]
  HAV28_00670 (BcsA) [QLB53428.1]
  HAV28_13035 [QLB55680.1]
  HAV28_12210 [QLB55543.1]
  HAV28_13050 [QLB55683.1]
  HAV28_21115 [QLB57136.1]
  HAV28_10430 [QLB55221.1]
  HAV28_20070 [QLB56941.1]
  HAV28_13060 [QLB55685.1]
GT2+GTnc+GTnc
  HAV28_07510 [QLB54686.1]
GT4
  HAV28_04085 [QLB54052.1]
  HAV28_02380 [QLB53748.1]
  HAV28_20515 [QLB57027.1]
  HAV28_13040 [QLB55681.1]
  HAV28_18820 [QLB56710.1]
  HAV28_13045 [QLB55682.1]
  HAV28_23595 [QLB57581.1]
  HAV28_17365 [QLB56461.1]
GT5
  HAV28_15660 (GlgA) [QLB56154.1]
GT9
  HAV28_23605 (WaaF) [QLB57583.1]
  HAV28_23600 (WaaC) [QLB57582.1]
GT19
  HAV28_06095 (LpxB) [QLB54426.1]
GT26
  HAV28_13030 [QLB55679.1]
GT28
  HAV28_20850 (MurG) [QLB57090.1]
GT30
  HAV28_02430 [QLB53758.1]
GT35
  HAV28_01835 [QLB53646.1]
GT51
  HAV28_01500 (MtgA) [QLB53582.1]
  HAV28_01615 [QLB53605.1]
  HAV28_03040 (PbpC) [QLB53870.1]
  HAV28_21675 (MrcB) [QLB57232.1]
GT73
  HAV28_11890 [QLB55490.1]
GT84+GH189+GH94
  HAV28_03470 [QLB53942.1]
GT104
  HAV28_18505 (EarP) [QLB56655.1]
GT112
  HAV28_25215 [QLB57880.1]
GT119
  HAV28_20855 (FtsW) [QLB57091.1]
  HAV28_22385 (RodA) [QLB58066.1]
GT121
  HAV28_02390 [QLB53750.1]
GTnc
  HAV28_02370 [QLB53746.1]
  HAV28_13170 (NrfB) [QLB55707.1]
PL5
  HAV28_21145 [QLB57141.1]
PL7
  HAV28_14760 [QLB55997.1]
CE4
  HAV28_07960 (PuuE) [QLB54774.1]
CE11
  HAV28_20820 [QLB57084.1]
AA10+CBM12
  HAV28_15550 [QLB56135.1]
CBM48+GH13
  HAV28_15685 (GlgX) [QLB56159.1]
  HAV28_15700 (GlgB) [QLB56162.1]
  HAV28_15665 (TreZ) [QLB56155.1]
CBM50
  HAV28_06175 [QLB54440.1]
  HAV28_02565 [QLB53783.1]
  HAV28_15305 [QLB56091.1]
  HAV28_24055 (LysM) [QLB57665.1]

This is Pseudomonas plecoglossicida PQLYC4.